Organism: Alkalibacterium kapii. Proteins placed by automatic annotation (unreviewed entries).

Member: coproporphyrinogen III oxidase (coproporphyrin-forming) (EC 1.3.3.15). Genes: AKA01nite_10530 (A0A511AWE1)
  coproporphyrinogen III + 3 O2 = coproporphyrin III + 3 H2O2 [RHEA:43436]

Pathway: protoheme biosynthesis (porphyrin-containing compound metabolism) in Alkalibacterium kapii.
